L-methionine biosynthesis via de novo pathway in [Clostridium] scindens ATCC 35704

Class: Amino-acid biosynthesis. Proteins placed by automatic annotation (unreviewed entries).

Sub-pathway: L-homoserine from L-aspartate
Step 1 of 3: aspartate kinase (EC 2.7.2.4). Genes: yclM (HDCHBGLK_03060, B0NAL0), lysC_1 (HDCHBGLK_00025, B0NJL0), lysC_2 (HDCHBGLK_03727, A0A494WY18)
  L-aspartate + ATP = 4-phospho-L-aspartate + ADP [RHEA:23776]
Step 3 of 3: homoserine dehydrogenase (EC 1.1.1.3). Genes: hom_2 (HDCHBGLK_03404, B0NCH6), hom_1 (HDCHBGLK_00027, B0NJK8)
  L-homoserine + NADP(+) = L-aspartate 4-semialdehyde + NADPH + H(+) [RHEA:15761]

Sub-pathway: L-methionine from L-homocysteine (MetH route)
Step 1 of 1: methionine synthase (EC 2.1.1.13). Genes: metH_3 (HDCHBGLK_03097, B0NAH0)
  (6S)-5-methyl-5,6,7,8-tetrahydrofolate + L-homocysteine = (6S)-5,6,7,8-tetrahydrofolate + L-methionine [RHEA:11172]

Sub-pathway: O-acetyl-L-homoserine from L-homoserine
Step 1 of 1: homoserine O-acetyltransferase (EC 2.3.1.31). Genes: metA (HDCHBGLK_03308, B0NCS7)
  L-homoserine + acetyl-CoA = O-acetyl-L-homoserine + CoA [RHEA:13701]
